Galactose metabolism in Algorimicrobium algoritergicola

Class: Carbohydrate metabolism. Proteins placed by automatic annotation (unreviewed entries).

Member: UDP-glucose 4-epimerase (EC 5.1.3.2). Genes: galE (ES675_05430, A0A5D0R215)
  UDP-alpha-D-glucose = UDP-alpha-D-galactose [RHEA:22168]
